Thiamine metabolism in Achromobacter mucicolens
Subsystem of 1389922.10 (emmamglass/ProbioticsAndWomensHealth), a genome-scale metabolic model of Achromobacter mucicolens. It holds 10 reactions and 17 genes.
The model file names no subsystems; reactions are grouped by the subsystem or pathway that their identifiers have in BiGG, VMH, KEGG or MetaCyc, so a group may be only a fragment of its pathway.
Identifiers like ais:BUW96_17225 are KEGG genes, often of other species, which seem to stand in for this genome's matching genes.

- Pyruvate + H+ + Glyceraldehyde3-phosphate => CO2 + 1-deoxy-D-xylulose5-phosphate in the cytosol. 1-Deoxy-D-Xylulose-5-Phosphate Synthase (EC 2.2.1.7), encoded by ais:BUW96_17225.
- 4-Methyl-5--2-hydroxyethyl-thiazole + ATP <=> ADP + H+ + 4-Methyl-5--2-phosphoethyl-thiazole in the cytosol. Hydroxyethylthiazole Kinase (EC 2.7.1.50), encoded by asw:CVS48_21735.
- 4-Methyl-5--2-phosphoethyl-thiazole + 4-Amino-2-methyl-5-diphosphomethylpyrimidine + H+ <=> Thiamine phosphate + PPi in the cytosol. Tmp-Ppase (EC 2.5.1.3), encoded by bok:DM82_6068 or achb:DVB37_02475 or pbk:Back11_63430.
- H2O + Thiamine phosphate => Thiamin + Phosphate + H+ in the cytosol. Rxnqt-4191.D (EC 3.1.3.-, 3.1.3.100, 3.1.3.2), encoded by ais:BUW96_17610 or llm:llmg_1854 or bba:Bd3653 or psuu:Psuf_007680.
- H2O + TPP <=> Phosphate + H+ + Thiamine phosphate in the cytosol. Thiamin Diphosphate Phosphohydrolase (EC 3.6.1.15), encoded by ais:BUW96_17610 or psuu:Psuf_007680.
- ATP + Thiamine phosphate => ADP + TPP in the cytosol. ATP:thiamin-phosphate phosphotransferase (EC 2.7.4.16), encoded by axy:AXYL_05560.
- Toxopyrimidine + ATP <=> ADP + H+ + 4-Amino-5-phosphomethyl-2-methylpyrimidine in the cytosol. Hydroxymethylpyrimidine Kinase (Phosphorylating) (EC 2.7.1.49), encoded by ato:CIW82_03655 or pdt:Prede_1751 or asw:CVS48_03700 or asw:CVS48_03340.
- 4-Amino-5-phosphomethyl-2-methylpyrimidine + ATP <=> ADP + 4-Amino-2-methyl-5-diphosphomethylpyrimidine in the cytosol. Hydroxymethylpyrimidine Phosphokinase (EC 2.7.4.7), encoded by ato:CIW82_03655 or pdt:Prede_1751 or asw:CVS48_03700 or asw:CVS48_03340.
- Glycine => Iminoglycine + 2 H+ in the cytosol. glycine oxidase (EC 1.4.3.19), encoded by vgo:GJW-30_1_02853 or rhz:RHPLAN_22090.
- Toxopyrimidine + 4-Methyl-5--2-hydroxyethyl-thiazole => H2O + Thiamin in the cytosol. Thiamin Hydrolase (EC 3.5.99.2), encoded by ais:BUW96_24310.

Genes: bok:DM82_6068, achb:DVB37_02475, pbk:Back11_63430, ais:BUW96_17225, asw:CVS48_21735, ato:CIW82_03655, pdt:Prede_1751, asw:CVS48_03700, asw:CVS48_03340, ais:BUW96_17610, llm:llmg_1854, bba:Bd3653, psuu:Psuf_007680, vgo:GJW-30_1_02853, rhz:RHPLAN_22090, ais:BUW96_24310, axy:AXYL_05560